One subsystem of EMBL GEMs Clostridium magnum DSM 2767, a genome-scale metabolic model of Clostridium magnum DSM 2767: 109 reactions and 12 genes.
The model file names no subsystems; reactions are grouped by the subsystem or pathway that their identifiers have in BiGG, VMH, KEGG or MetaCyc, so a group may be only a fragment of its pathway.

reaction | equation | compartment | EC | gene rule | PMID
2-acyl-glycerophospho-ethanolamine acyltransferase (n-C14:1) | 2-Acyl-sn-glycero-3-phosphoethanolamine (n-C14:1) + ATP + Tetradecenoate (n-C14:1) → AMP + Phosphatidylethanolamine (ditetradec-7-enoyl, n-C14:1) + Diphosphate | cytosol | - | - | -
2-acyl-glycerophospho-glycerol acyltransferase (n-C16:0) | 2-Acyl-sn-glycero-3-phosphoglycerol (n-C16:0) + ATP + Hexadecanoate (n-C16:0) → AMP + Phosphatidylglycerol (dihexadecanoyl, n-C16:0) + Diphosphate | cytosol | - | - | -
Diacylglycerol kinase (n-C12:0) | 1,2-Diacyl-sn-glycerol (didodecanoyl, n-C12:0) + ATP → ADP + H+ + 1,2-didodecanoyl-sn-glycerol 3-phosphate | cytosol | - | WP_066618504.1 | -
CDP-diacylglycerol synthetase (n-C12:0) | CTP + H+ + 1,2-didodecanoyl-sn-glycerol 3-phosphate → CDP-1,2-didodecanoylglycerol + Diphosphate | cytosol | 2.7.7.41 | WP_066620123.1 or WP_066620171.1 | -
Phosphatidylglycerol synthase (n-C12:0) | CDP-1,2-didodecanoylglycerol + Glycerol 3-phosphate → CMP + H+ + Phosphatidylglycerophosphate (didodecanoyl, n-C12:0) | cytosol | 2.7.8.5 | WP_066620203.1 | -
Phosphatidylglycerol phosphate phosphatase (n-C14:0) | H2O + Phosphatidylglycerophosphate (didodecanoyl, n-C12:0) → Phosphatidylglycerol (didodecanoyl, n-C12:0) + Phosphate | cytosol | 3.1.3.27 | - | -
Phosphatidylserine syntase (n-C12:0) | CDP-1,2-didodecanoylglycerol + L-Serine → CMP + H+ + Phosphatidylserine (didodecanoyl, n-C12:0) | cytosol | 2.7.8.8 | WP_066627587.1 | -
Phosphatidylserine decarboxylase (n-C12:0) | H+ + Phosphatidylserine (didodecanoyl, n-C12:0) → CO2 + Phosphatidylethanolamine (didodecanoyl, n-C12:0) | cytosol | 4.1.1.65 | WP_066631147.1 | -
Diacylglycerol kinase (n-C16:0) | 1,2-Diacyl-sn-glycerol (dihexadecanoyl, n-C16:0) + ATP → ADP + H+ + 1,2-dihexadecanoyl-sn-glycerol 3-phosphate | cytosol | 2.7.1.107 | WP_066618504.1 | -
CDP-diacylglycerol synthetase (n-C16:0) | CTP + H+ + 1,2-dihexadecanoyl-sn-glycerol 3-phosphate → CDP-1,2-dihexadecanoylglycerol + Diphosphate | cytosol | 2.7.7.41 | WP_066620123.1 or WP_066620171.1 | -
Phosphatidylglycerol synthase (n-C16:0) | CDP-1,2-dihexadecanoylglycerol + Glycerol 3-phosphate → CMP + H+ + Phosphatidylglycerophosphate (dihexadecanoyl, n-C16:0) | cytosol | 2.7.8.5 | WP_066620203.1 | -
Phosphatidylserine syntase (n-C16:0) | CDP-1,2-dihexadecanoylglycerol + L-Serine → CMP + H+ + Phosphatidylserine (dihexadecanoyl, n-C16:0) | cytosol | 2.7.8.8 | WP_066627587.1 | -
Phosphatidylserine decarboxylase (n-C16:0) | H+ + Phosphatidylserine (dihexadecanoyl, n-C16:0) → CO2 + Phosphatidylethanolamine (dihexadecanoyl, n-C16:0) | cytosol | 4.1.1.65 | WP_066631147.1 | -
Diacylglycerol kinase (n-C18:0) | 1,2-Diacyl-sn-glycerol (dioctadecanoyl, n-C18:0) + ATP → ADP + H+ + 1,2-dioctadecanoyl-sn-glycerol 3-phosphate | cytosol | - | WP_066618504.1 | -
CDP-diacylglycerol synthetase (n-C18:0) | CTP + H+ + 1,2-dioctadecanoyl-sn-glycerol 3-phosphate → CDP-1,2-dioctadecanoylglycerol + Diphosphate | cytosol | 2.7.7.41 | WP_066620123.1 or WP_066620171.1 | -
Phosphatidylglycerol synthase (n-C18:0) | CDP-1,2-dioctadecanoylglycerol + Glycerol 3-phosphate → CMP + H+ + Phosphatidylglycerophosphate (dioctadecanoyl, n-C18:0) | cytosol | 2.7.8.5 | WP_066620203.1 | -
Phosphatidylglycerol phosphate phosphatase (n-C18:0) | H2O + Phosphatidylglycerophosphate (dioctadecanoyl, n-C18:0) → Phosphatidylglycerol (dioctadecanoyl, n-C18:0) + Phosphate | cytosol | 3.1.3.27 | - | -
Phosphatidylserine syntase (n-C18:0) | CDP-1,2-dioctadecanoylglycerol + L-Serine → CMP + H+ + Phosphatidylserine (dioctadecanoyl, n-C18:0) | cytosol | 2.7.8.8 | WP_066627587.1 | -
Phosphatidylserine decarboxylase (n-C18:0) | H+ + Phosphatidylserine (dioctadecanoyl, n-C18:0) → CO2 + Phosphatidylethanolamine (dioctadecanoyl, n-C18:0) | cytosol | 4.1.1.65 | WP_066631147.1 | -
Glycerophosphodiester phosphodiesterase (Glycerophosphoethanolamine) | Sn-Glycero-3-phosphoethanolamine + H2O → Ethanolamine + Glycerol 3-phosphate + H+ | cytosol | 3.1.4.46 | WP_066624786.1 or WP_082831871.1 | -
Glycerol-3-phosphate acyltransferase (C12:0) | Dodecanoyl-ACP (n-C12:0ACP) + Glycerol 3-phosphate → 1-dodecanoyl-sn-glycerol 3-phosphate + Acyl carrier protein | cytosol | 2.3.1.15 | WP_066620012.1 | -
1-tetradecanoyl-sn-glycerol 3-phosphate O-acyltransferase (n-C12:0) | 1-dodecanoyl-sn-glycerol 3-phosphate + Dodecanoyl-ACP (n-C12:0ACP) → Acyl carrier protein + 1,2-didodecanoyl-sn-glycerol 3-phosphate | cytosol | 2.3.1.51 | WP_066628058.1 | -
Glycerol-3-phosphate acyltransferase (C14:0) | Glycerol 3-phosphate + Myristoyl-ACP (n-C14:0ACP) → 1-tetradecanoyl-sn-glycerol 3-phosphate + Acyl carrier protein | cytosol | 2.3.1.15 | WP_066620012.1 | -
1-tetradecanoyl-sn-glycerol 3-phosphate O-acyltransferase (n-C14:0) | 1-tetradecanoyl-sn-glycerol 3-phosphate + Myristoyl-ACP (n-C14:0ACP) → Acyl carrier protein + 1,2-ditetradecanoyl-sn-glycerol 3-phosphate | cytosol | 2.3.1.51 | WP_066628058.1 | -
CDP-diacylglycerol synthetase (n-C14:0) | CTP + H+ + 1,2-ditetradecanoyl-sn-glycerol 3-phosphate → CDP-1,2-ditetradecanoylglycerol + Diphosphate | cytosol | 2.7.7.41 | WP_066620123.1 or WP_066620171.1 | -
Phosphatidylglycerol synthase (n-C14:0) | CDP-1,2-ditetradecanoylglycerol + Glycerol 3-phosphate → CMP + H+ + Phosphatidylglycerophosphate (ditetradecanoyl, n-C14:0) | cytosol | - | WP_066620203.1 | -
Phosphatidylglycerol phosphate phosphatase (n-C14:0) | H2O + Phosphatidylglycerophosphate (ditetradecanoyl, n-C14:0) → Phosphatidylglycerol (ditetradecanoyl, n-C14:0) + Phosphate | cytosol | - | - | -
Phosphatidylserine syntase (n-C14:0) | CDP-1,2-ditetradecanoylglycerol + L-Serine → CMP + H+ + Phosphatidylserine (ditetradecanoyl, n-C14:0) | cytosol | - | WP_066627587.1 | -
Phosphatidylserine decarboxylase (n-C14:0) | H+ + Phosphatidylserine (ditetradecanoyl, n-C14:0) → CO2 + Phosphatidylethanolamine (ditetradecanoyl, n-C14:0) | cytosol | - | WP_066631147.1 | -
Phosphatidate phosphatase (n-C14:0) | H2O + 1,2-ditetradecanoyl-sn-glycerol 3-phosphate → 1,2-Diacyl-sn-glycerol (ditetradecanoyl, n-C14:0) + Phosphate | cytosol | - | - | -
Diacylglycerol kinase (n-C14:0) | 1,2-Diacyl-sn-glycerol (ditetradecanoyl, n-C14:0) + ATP → ADP + H+ + 1,2-ditetradecanoyl-sn-glycerol 3-phosphate | cytosol | - | WP_066618504.1 | -
Glycerol-3-phosphate acyltransferase (C16:0) | Glycerol 3-phosphate + Palmitoyl-ACP (n-C16:0ACP) → 1-hexadecanoyl-sn-glycerol 3-phosphate + Acyl carrier protein | cytosol | 2.3.1.15 | WP_066620012.1 | -
1-hexadecanoyl-sn-glycerol 3-phosphate O-acyltransferase (n-C16:0) | 1-hexadecanoyl-sn-glycerol 3-phosphate + Palmitoyl-ACP (n-C16:0ACP) → Acyl carrier protein + 1,2-dihexadecanoyl-sn-glycerol 3-phosphate | cytosol | 2.3.1.51 | WP_066628058.1 | -
Glycerol-3-phosphate acyltransferase (C16:1) | Glycerol 3-phosphate + Cis-hexadec-9-enoyl-[acyl-carrier protein] (n-C16:1) → 1-hexadec-9-enoyl-sn-glycerol 3-phosphate + Acyl carrier protein | cytosol | 2.3.1.15 | WP_066620012.1 | -
1-hexadec-7-enoyl-sn-glycerol 3-phosphate O-acyltransferase (n-C16:1) | 1-hexadec-9-enoyl-sn-glycerol 3-phosphate + Cis-hexadec-9-enoyl-[acyl-carrier protein] (n-C16:1) → Acyl carrier protein + 1,2-dihexadec-9-enoyl-sn-glycerol 3-phosphate | cytosol | 2.3.1.51 | WP_066628058.1 | -
CDP-diacylglycerol synthetase (n-C16:1) | CTP + H+ + 1,2-dihexadec-9-enoyl-sn-glycerol 3-phosphate → CDP-1,2-dihexadec-9-enoylglycerol + Diphosphate | cytosol | 2.7.7.41 | WP_066620123.1 or WP_066620171.1 | -
Phosphatidylglycerol synthase (n-C16:1) | CDP-1,2-dihexadec-9-enoylglycerol + Glycerol 3-phosphate → CMP + H+ + Phosphatidylglycerophosphate (dihexadec-9-enoyl, n-C16:1) | cytosol | 2.7.8.5 | WP_066620203.1 | -
Phosphatidylglycerol phosphate phosphatase (n-C16:1) | H2O + Phosphatidylglycerophosphate (dihexadec-9-enoyl, n-C16:1) → Phosphatidylglycerol (dihexadec-9-enoyl, n-C16:1) + Phosphate | cytosol | 3.1.3.27 | - | -
Phosphatidylserine syntase (n-C16:1) | CDP-1,2-dihexadec-9-enoylglycerol + L-Serine → CMP + H+ + Phosphatidylserine (dihexadec-9-enoyl, n-C16:1) | cytosol | 2.7.8.8 | WP_066627587.1 | -
Phosphatidylserine decarboxylase (n-C16:1) | H+ + Phosphatidylserine (dihexadec-9-enoyl, n-C16:1) → CO2 + Phosphatidylethanolamine (dihexadec-9enoyl, n-C16:1) | cytosol | 4.1.1.65 | WP_066631147.1 | -
Phosphatidate phosphatase (n-C16:1) | H2O + 1,2-dihexadec-9-enoyl-sn-glycerol 3-phosphate → 1,2-Diacyl-sn-glycerol (dihexadec-9-enoyl, n-C16:1) + Phosphate | cytosol | - | - | -
Diacylglycerol kinase (n-C16:1) | 1,2-Diacyl-sn-glycerol (dihexadec-9-enoyl, n-C16:1) + ATP → ADP + H+ + 1,2-dihexadec-9-enoyl-sn-glycerol 3-phosphate | cytosol | - | WP_066618504.1 | -
Glycerol-3-phosphate acyltransferase (C18:0) | Glycerol 3-phosphate + Octadecanoyl-ACP (n-C18:0ACP) → 1-octadecanoyl-sn-glycerol 3-phosphate + Acyl carrier protein | cytosol | 2.3.1.15 | WP_066620012.1 | -
1-octadecanoyl-sn-glycerol 3-phosphate O-acyltransferase (n-C18:0) | 1-octadecanoyl-sn-glycerol 3-phosphate + Octadecanoyl-ACP (n-C18:0ACP) → Acyl carrier protein + 1,2-dioctadecanoyl-sn-glycerol 3-phosphate | cytosol | 2.3.1.51 | WP_066628058.1 | -
Glycerol-3-phosphate acyltransferase (C18:1) | Glycerol 3-phosphate + Cis-octadec-11-enoyl-[acyl-carrier protein] (n-C18:1) → 1-octadec-11-enoyl-sn-glycerol 3-phosphate + Acyl carrier protein | cytosol | 2.3.1.15 | WP_066620012.1 | -
1-octadec-7-enoyl-sn-glycerol 3-phosphate O-acyltransferase (n-C18:1) | 1-octadec-11-enoyl-sn-glycerol 3-phosphate + Cis-octadec-11-enoyl-[acyl-carrier protein] (n-C18:1) → Acyl carrier protein + 1,2-dioctadec-11-enoyl-sn-glycerol 3-phosphate | cytosol | 2.3.1.51 | WP_066628058.1 | -
CDP-diacylglycerol synthetase (n-C18:1) | CTP + H+ + 1,2-dioctadec-11-enoyl-sn-glycerol 3-phosphate → CDP-1,2-dioctadec-11-enoylglycerol + Diphosphate | cytosol | 2.7.7.41 | WP_066620123.1 or WP_066620171.1 | -
Phosphatidylglycerol synthase (n-C18:1) | CDP-1,2-dioctadec-11-enoylglycerol + Glycerol 3-phosphate → CMP + H+ + Phosphatidylglycerophosphate (dioctadec-11-enoyl, n-C18:1) | cytosol | 2.7.8.5 | WP_066620203.1 | -
Phosphatidylglycerol phosphate phosphatase (n-C18:1) | H2O + Phosphatidylglycerophosphate (dioctadec-11-enoyl, n-C18:1) → Phosphatidylglycerol (dioctadec-11-enoyl, n-C18:1) + Phosphate | cytosol | 3.1.3.27 | - | -
Phosphatidylserine syntase (n-C18:1) | CDP-1,2-dioctadec-11-enoylglycerol + L-Serine → CMP + H+ + Phosphatidylserine (dioctadec-11-enoyl, n-C18:1) | cytosol | 2.7.8.8 | WP_066627587.1 | -
Phosphatidylserine decarboxylase (n-C18:1) | H+ + Phosphatidylserine (dioctadec-11-enoyl, n-C18:1) → CO2 + Phosphatidylethanolamine (dioctadec-11-enoyl, n-C18:1) | cytosol | 4.1.1.65 | WP_066631147.1 | -
Phosphatidate phosphatase (n-C18:1) | H2O + 1,2-dioctadec-11-enoyl-sn-glycerol 3-phosphate → 1,2-Diacyl-sn-glycerol (dioctadec-11-enoyl, n-C18:1) + Phosphate | cytosol | - | - | -
Diacylglycerol kinase (n-C18:1) | 1,2-Diacyl-sn-glycerol (dioctadec-11-enoyl, n-C18:1) + ATP → ADP + H+ + 1,2-dioctadec-11-enoyl-sn-glycerol 3-phosphate | cytosol | - | WP_066618504.1 | -
Glycerol-3-phosphate dehydrogenase (NAD) | Glycerol 3-phosphate + Nicotinamide adenine dinucleotide ⇌ Dihydroxyacetone phosphate + H+ + Nicotinamide adenine dinucleotide - reduced | cytosol | 1.1.1.94 | WP_066617127.1 | -
Glycerophosphodiester phosphodiesterase (Glycerophosphoglycerol) | Glycerophosphoglycerol + H2O → Glycerol + Glycerol 3-phosphate + H+ | cytosol | 3.1.4.46 | WP_066624786.1 or WP_082831871.1 | -
Phosphatidate phosphatase (periplasmic, n-C16:0) | H2O + 1,2-dihexadecanoyl-sn-glycerol 3-phosphate → 1,2-Diacyl-sn-glycerol (dihexadecanoyl, n-C16:0) + Phosphate | periplasm | 3.1.3.4 | - | -
Phosphatidylglycerol phosphate phosphatase (periplasm, n-C14:0) | H2O + Phosphatidylglycerophosphate (didodecanoyl, n-C12:0) → Phosphatidylglycerol (didodecanoyl, n-C12:0) + Phosphate | periplasm | 3.1.3.27 | - | -
Cardiolipin synthase (periplasmic, n-C12:0) | 2 Phosphatidylglycerol (didodecanoyl, n-C12:0) ⇌ Cardiolipin (tetradodecanoyl, n-C12:0) + Glycerol | periplasm | - | - | -
Cardiolipin hydrolase (periplasm, n-C12:0) | Cardiolipin (tetradodecanoyl, n-C12:0) + H2O → H+ + 1,2-didodecanoyl-sn-glycerol 3-phosphate + Phosphatidylglycerol (didodecanoyl, n-C12:0) | periplasm | - | - | -
Phosphatidate phosphatase (periplasmic, n-C12:0) | H2O + 1,2-didodecanoyl-sn-glycerol 3-phosphate → 1,2-Diacyl-sn-glycerol (didodecanoyl, n-C12:0) + Phosphate | periplasm | - | - | -
Phospholipase A2 (phosphatidylglycerol, n-C12:0) (periplasm) | H2O + Phosphatidylglycerol (didodecanoyl, n-C12:0) → 1-Acyl-sn-glycero-3-phosphoglycerol (n-C12:0) + Dodecanoate (n-C12:0) + H+ | periplasm | - | - | -
Lysophospholipase L1 (2-acylglycerophosphoglycerol, n-C12:0) (periplasm) | 1-Acyl-sn-glycero-3-phosphoglycerol (n-C12:0) + H2O → Dodecanoate (n-C12:0) + Glycerophosphoglycerol + H+ | periplasm | - | WP_082832095.1 | -
Cardiolipin synthase (periplasmic, n-C14:0) | 2 Phosphatidylglycerol (ditetradecanoyl, n-C14:0) ⇌ Cardiolipin (tetratetradecanoyl, n-C14:0) + Glycerol | periplasm | - | - | -
Cardiolipin hydrolase (periplasm, n-C14:0) | Cardiolipin (tetratetradecanoyl, n-C14:0) + H2O → H+ + 1,2-ditetradecanoyl-sn-glycerol 3-phosphate + Phosphatidylglycerol (ditetradecanoyl, n-C14:0) | periplasm | - | - | -
Phosphatidate phosphatase (periplasmic, n-C14:0) | H2O + 1,2-ditetradecanoyl-sn-glycerol 3-phosphate → 1,2-Diacyl-sn-glycerol (ditetradecanoyl, n-C14:0) + Phosphate | periplasm | - | - | -
Phospholipase A2 (phosphatidate, n-C14:0) (periplasm) | H2O + 1,2-ditetradecanoyl-sn-glycerol 3-phosphate → 1-tetradecanoyl-sn-glycerol 3-phosphate + H+ + Tetradecanoate (n-C14:0) | periplasm | 3.1.1.4 | - | -
Lysophospholipase L1 (2-acylglycerophosphotidate, n-C14:0) (periplasm) | 1-tetradecanoyl-sn-glycerol 3-phosphate + H2O → Glycerol 3-phosphate + H+ + Tetradecanoate (n-C14:0) | periplasm | 3.1.1.5 | WP_082832095.1 | -
Phospholipase A2 (phosphatidylglycerol, n-C14:0) (periplasm) | H2O + Phosphatidylglycerol (ditetradecanoyl, n-C14:0) → 1-Acyl-sn-glycero-3-phosphoglycerol (n-C14:0) + H+ + Tetradecanoate (n-C14:0) | periplasm | - | - | -
Lysophospholipase L1 (2-acylglycerophosphoglycerol, n-C14:0) (periplasm) | 1-Acyl-sn-glycero-3-phosphoglycerol (n-C14:0) + H2O → Glycerophosphoglycerol + H+ + Tetradecanoate (n-C14:0) | periplasm | - | WP_082832095.1 | -
Cardiolipin synthase (periplasmic, n-C16:1) | 2 Phosphatidylglycerol (dihexadec-9-enoyl, n-C16:1) ⇌ Cardiolipin (tetrahexadec-9-enoyl, n-C16:1) + Glycerol | periplasm | - | - | -
Cardiolipin hydrolase (periplasm, n-C16:1) | Cardiolipin (tetrahexadec-9-enoyl, n-C16:1) + H2O → H+ + 1,2-dihexadec-9-enoyl-sn-glycerol 3-phosphate + Phosphatidylglycerol (dihexadec-9-enoyl, n-C16:1) | periplasm | - | - | -
Phosphatidate phosphatase (periplasmic, n-C16:1) | H2O + 1,2-dihexadec-9-enoyl-sn-glycerol 3-phosphate → 1,2-Diacyl-sn-glycerol (dihexadec-9-enoyl, n-C16:1) + Phosphate | periplasm | - | - | -
Phospholipase A2 (phosphatidate, n-C16:1) (periplasm) | H2O + 1,2-dihexadec-9-enoyl-sn-glycerol 3-phosphate → 1-hexadec-9-enoyl-sn-glycerol 3-phosphate + H+ + Hexadecenoate (n-C16:1) | periplasm | - | - | -
Lysophospholipase L1 (2-acylglycerophosphotidate, n-C16:1) (periplasm) | 1-hexadec-9-enoyl-sn-glycerol 3-phosphate + H2O → Glycerol 3-phosphate + H+ + Hexadecenoate (n-C16:1) | periplasm | - | WP_082832095.1 | -
Phospholipase A2 (phosphatidylglycerol, n-C16:1) (periplasm) | H2O + Phosphatidylglycerol (dihexadec-9-enoyl, n-C16:1) → 1-Acyl-sn-glycero-3-phosphoglycerol (n-C16:1) + H+ + Hexadecenoate (n-C16:1) | periplasm | - | - | -
Lysophospholipase L1 (2-acylglycerophosphoglycerol, n-C16:1) (periplasm) | 1-Acyl-sn-glycero-3-phosphoglycerol (n-C16:1) + H2O → Glycerophosphoglycerol + H+ + Hexadecenoate (n-C16:1) | periplasm | - | WP_082832095.1 | -
Cardiolipin synthase (periplasmic, n-C18:0) | 2 Phosphatidylglycerol (dioctadecanoyl, n-C18:0) ⇌ Cardiolipin (tetraoctadecanoyl, n-C18:0) + Glycerol | periplasm | - | - | -
Cardiolipin hydrolase (periplasm, n-C18:0) | Cardiolipin (tetraoctadecanoyl, n-C18:0) + H2O → H+ + 1,2-dioctadecanoyl-sn-glycerol 3-phosphate + Phosphatidylglycerol (dioctadecanoyl, n-C18:0) | periplasm | - | - | -
Phosphatidate phosphatase (periplasmic, n-C18:0) | H2O + 1,2-dioctadecanoyl-sn-glycerol 3-phosphate → 1,2-Diacyl-sn-glycerol (dioctadecanoyl, n-C18:0) + Phosphate | periplasm | - | - | -
Phospholipase A2 (phosphatidylglycerol, n-C18:0) (periplasm) | H2O + Phosphatidylglycerol (dioctadecanoyl, n-C18:0) → 1-Acyl-sn-glycero-3-phosphoglycerol (n-C18:0) + H+ + Octadecanoate (n-C18:0) | periplasm | - | - | -
Lysophospholipase L1 (2-acylglycerophosphoglycerol, n-C18:0) (periplasm) | 1-Acyl-sn-glycero-3-phosphoglycerol (n-C18:0) + H2O → Glycerophosphoglycerol + H+ + Octadecanoate (n-C18:0) | periplasm | - | WP_082832095.1 | -
Cardiolipin synthase (periplasmic, n-C18:1) | 2 Phosphatidylglycerol (dioctadec-11-enoyl, n-C18:1) ⇌ Cardiolipin (tetraoctadec-11-enoyl, n-C18:1) + Glycerol | periplasm | - | - | -
Cardiolipin hydrolase (periplasm, n-C18:1) | Cardiolipin (tetraoctadec-11-enoyl, n-C18:1) + H2O → H+ + 1,2-dioctadec-11-enoyl-sn-glycerol 3-phosphate + Phosphatidylglycerol (dioctadec-11-enoyl, n-C18:1) | periplasm | - | - | -
Phosphatidate phosphatase (periplasmic, n-C18:1) | H2O + 1,2-dioctadec-11-enoyl-sn-glycerol 3-phosphate → 1,2-Diacyl-sn-glycerol (dioctadec-11-enoyl, n-C18:1) + Phosphate | periplasm | - | - | -
Phospholipase A2 (phosphatidate, n-C18:1) (periplasm) | H2O + 1,2-dioctadec-11-enoyl-sn-glycerol 3-phosphate → 1-octadec-11-enoyl-sn-glycerol 3-phosphate + H+ + Octadecenoate (n-C18:1) | periplasm | - | - | -
Lysophospholipase L1 (2-acylglycerophosphotidate, n-C18:1) (periplasm) | 1-octadec-11-enoyl-sn-glycerol 3-phosphate + H2O → Glycerol 3-phosphate + H+ + Octadecenoate (n-C18:1) | periplasm | - | WP_082832095.1 | -
Phospholipase A2 (phosphatidylglycerol, n-C18:1) (periplasm) | H2O + Phosphatidylglycerol (dioctadec-11-enoyl, n-C18:1) → 1-Acyl-sn-glycero-3-phosphoglycerol (n-C18:1) + H+ + Octadecenoate (n-C18:1) | periplasm | - | - | -
Lysophospholipase L1 (2-acylglycerophosphoglycerol, n-C18:1) (periplasm) | 1-Acyl-sn-glycero-3-phosphoglycerol (n-C18:1) + H2O → Glycerophosphoglycerol + H+ + Octadecenoate (n-C18:1) | periplasm | - | WP_082832095.1 | -
Phosphatidylglycerol phosphate phosphatase (periplasm, n-C14:0) | H2O + Phosphatidylglycerophosphate (ditetradecanoyl, n-C14:0) → Phosphatidylglycerol (ditetradecanoyl, n-C14:0) + Phosphate | periplasm | - | - | -
Phosphatidylglycerol phosphate phosphatase (periplasm, n-C16:0) | H2O + Phosphatidylglycerophosphate (dihexadecanoyl, n-C16:0) → Phosphatidylglycerol (dihexadecanoyl, n-C16:0) + Phosphate | periplasm | 3.1.3.27 | - | -
Phospholipase A1 (phosphatidylglycerol, n-C16:0) (periplasm) | H2O + Phosphatidylglycerol (dihexadecanoyl, n-C16:0) → 2-Acyl-sn-glycero-3-phosphoglycerol (n-C16:0) + H+ + Hexadecanoate (n-C16:0) | periplasm | - | - | -
Phospholipase A2 (phosphatidylglycerol, n-C16:0) (periplasm) | H2O + Phosphatidylglycerol (dihexadecanoyl, n-C16:0) → 1-Acyl-sn-glycero-3-phosphoglycerol (n-C16:0) + H+ + Hexadecanoate (n-C16:0) | periplasm | - | - | -
Lysophospholipase L1 (2-acylglycerophosphoglycerol, n-C16:0) (periplasm) | 1-Acyl-sn-glycero-3-phosphoglycerol (n-C16:0) + H2O → Glycerophosphoglycerol + H+ + Hexadecanoate (n-C16:0) | periplasm | - | WP_082832095.1 | -
Phosphatidylglycerol phosphate phosphatase (periplasm, n-C16:1) | H2O + Phosphatidylglycerophosphate (dihexadec-9-enoyl, n-C16:1) → Phosphatidylglycerol (dihexadec-9-enoyl, n-C16:1) + Phosphate | periplasm | 3.1.3.27 | - | -
Phosphatidylglycerol phosphate phosphatase (periplasm, n-C18:0) | H2O + Phosphatidylglycerophosphate (dioctadecanoyl, n-C18:0) → Phosphatidylglycerol (dioctadecanoyl, n-C18:0) + Phosphate | periplasm | 3.1.3.27 | - | -
Phosphatidylglycerol phosphate phosphatase (periplasm, n-C18:1) | H2O + Phosphatidylglycerophosphate (dioctadec-11-enoyl, n-C18:1) → Phosphatidylglycerol (dioctadec-11-enoyl, n-C18:1) + Phosphate | periplasm | 3.1.3.27 | - | -
Phospholipase A1 (phosphatidylethanolamine, n-C14:1) (periplasm) | H2O + Phosphatidylethanolamine (ditetradec-7-enoyl, n-C14:1) → 2-Acyl-sn-glycero-3-phosphoethanolamine (n-C14:1) + H+ + Tetradecenoate (n-C14:1) | periplasm | - | - | -
Phospholipase A2 (phosphatidylethanolamine, n-C12:0) (periplasm) | H2O + Phosphatidylethanolamine (didodecanoyl, n-C12:0) → 1-Acyl-sn-glycero-3-phosphoethanolamine (n-C12:0) + Dodecanoate (n-C12:0) + H+ | periplasm | - | - | -
Lysophospholipase L1 (2-acylglycerophosphoethanolamine, n-C12:0) (periplasm) | 1-Acyl-sn-glycero-3-phosphoethanolamine (n-C12:0) + H2O → Dodecanoate (n-C12:0) + Sn-Glycero-3-phosphoethanolamine + H+ | periplasm | - | WP_082832095.1 | -
Phospholipase A2 (phosphatidylethanolamine, n-C14:0) (periplasm) | H2O + Phosphatidylethanolamine (ditetradecanoyl, n-C14:0) → 1-Acyl-sn-glycero-3-phosphoethanolamine (n-C14:0) + H+ + Tetradecanoate (n-C14:0) | periplasm | - | - | -
Lysophospholipase L1 (2-acylglycerophosphoethanolamine, n-C14:0) (periplasm) | 1-Acyl-sn-glycero-3-phosphoethanolamine (n-C14:0) + H2O → Sn-Glycero-3-phosphoethanolamine + H+ + Tetradecanoate (n-C14:0) | periplasm | - | WP_082832095.1 | -
Phospholipase A2 (phosphatidylethanolamine, n-C16:0) (periplasm) | H2O + Phosphatidylethanolamine (dihexadecanoyl, n-C16:0) → 1-Acyl-sn-glycero-3-phosphoethanolamine (n-C16:0) + H+ + Hexadecanoate (n-C16:0) | periplasm | - | - | -
Lysophospholipase L1 (2-acylglycerophosphoethanolamine, n-C16:0) (periplasm) | 1-Acyl-sn-glycero-3-phosphoethanolamine (n-C16:0) + H2O → Sn-Glycero-3-phosphoethanolamine + H+ + Hexadecanoate (n-C16:0) | periplasm | - | WP_082832095.1 | -
Phospholipase A2 (phosphatidylethanolamine, n-C16:1) (periplasm) | H2O + Phosphatidylethanolamine (dihexadec-9enoyl, n-C16:1) → 1-Acyl-sn-glycero-3-phosphoethanolamine (n-C16:1) + H+ + Hexadecenoate (n-C16:1) | periplasm | - | - | -
Lysophospholipase L1 (2-acylglycerophosphoethanolamine, n-C16:1) (periplasm) | 1-Acyl-sn-glycero-3-phosphoethanolamine (n-C16:1) + H2O → Sn-Glycero-3-phosphoethanolamine + H+ + Hexadecenoate (n-C16:1) | periplasm | - | WP_082832095.1 | -
Phospholipase A2 (phosphatidylethanolamine, n-C18:0) (periplasm) | H2O + Phosphatidylethanolamine (dioctadecanoyl, n-C18:0) → 1-Acyl-sn-glycero-3-phosphoethanolamine (n-C18:0) + H+ + Octadecanoate (n-C18:0) | periplasm | - | - | -
Lysophospholipase L1 (2-acylglycerophosphoethanolamine, n-C18:0) (periplasm) | 1-Acyl-sn-glycero-3-phosphoethanolamine (n-C18:0) + H2O → Sn-Glycero-3-phosphoethanolamine + H+ + Octadecanoate (n-C18:0) | periplasm | - | WP_082832095.1 | -
Phospholipase A2 (phosphatidylethanolamine, n-C18:1) (periplasm) | H2O + Phosphatidylethanolamine (dioctadec-11-enoyl, n-C18:1) → 1-Acyl-sn-glycero-3-phosphoethanolamine (n-C18:1) + H+ + Octadecenoate (n-C18:1) | periplasm | - | - | -
Lysophospholipase L1 (2-acylglycerophosphoethanolamine, n-C18:1) (periplasm) | 1-Acyl-sn-glycero-3-phosphoethanolamine (n-C18:1) + H2O → Sn-Glycero-3-phosphoethanolamine + H+ + Octadecenoate (n-C18:1) | periplasm | - | WP_082832095.1 | -

Subsystem: Glycerophospholipid metabolism